Organism: Allobrachymonas denitrificans DSM 15123. Proteins placed by automatic annotation (unreviewed entries).

Member: enoyl-[acyl-carrier-protein] reductase (NADH) (EC 1.3.1.9). Genes: SAMN02745977_01038 (A0A1H8FH16)
  a 2,3-saturated acyl-[ACP] + NAD(+) = a (2E)-enoyl-[ACP] + NADH + H(+) [RHEA:10240]
Member: beta-ketoacyl-[acyl-carrier-protein] synthase III (EC 2.3.1.180). Genes: fabH (SAMN02745977_00850, A0A1H8EWZ3)
  malonyl-[ACP] + acetyl-CoA + H(+) = 3-oxobutanoyl-[ACP] + CO2 + CoA [RHEA:12080]
Member: 3-oxoacyl-[acyl-carrier-protein] reductase (EC 1.1.1.100). Genes: SAMN02745977_00852 (A0A1H8EZ88)
  a (3R)-hydroxyacyl-[ACP] + NADP(+) = a 3-oxoacyl-[ACP] + NADPH + H(+) [RHEA:17397]
Member: beta-ketoacyl-[acyl-carrier-protein] synthase I (EC 2.3.1.41); beta-ketoacyl-[acyl-carrier-protein] synthase II (EC 2.3.1.179). Genes: SAMN02745977_00854 (A0A1H8EY08)
  a fatty acyl-[ACP] + malonyl-[ACP] + H(+) = a 3-oxoacyl-[ACP] + holo-[ACP] + CO2 [RHEA:22836]
  (9Z)-hexadecenoyl-[ACP] + malonyl-[ACP] + H(+) = 3-oxo-(11Z)-octadecenoyl-[ACP] + holo-[ACP] + CO2 [RHEA:55040]
Other members. Genes: SAMN02745977_00269 (A0A1H8DEC1), acpP (SAMN02745977_00853, A0A1H8EXY0)

Pathway: fatty acid biosynthesis (lipid metabolism) in Allobrachymonas denitrificans DSM 15123.
